Glutathione metabolism - Spirosoma oryzicola
KEGG pathway soq00480
Organism: Spirosoma oryzicola (Prokaryotes > Bacteria > Bacteroidota > Spirosoma)
Genes are placed on KEGG's reference pathway by orthology. The organism may not use every step.
Class: Metabolism > Metabolism of other amino acids

Reactions:
L-Glutamate => gamma-L-Glutamyl-L-cysteine. ATP + L-Glutamate + L-Cysteine <=> ADP + Orthophosphate + gamma-L-Glutamyl-L-cysteine (R00894, EC 6.3.2.2). Catalysed by glutamate---cysteine ligase / carboxylate-amine ligase: LQ777_12430.
5-Oxoproline => L-Glutamate. ATP + 5-Oxoproline + 2 H2O <=> ADP + Orthophosphate + L-Glutamate (R00251, EC 3.5.2.9). Catalysed by 5-oxoprolinase (ATP-hydrolysing): LQ777_08005.
NADPH + Glutathione disulfide => NADP+ + Glutathione. 2 Glutathione + NADP+ <=> Glutathione disulfide + NADPH + H+ (R00115, EC 1.8.1.7). Catalysed by glutathione reductase (NADPH): LQ777_12915.
Glutathione => Glutathione disulfide. Hydrogen peroxide + 2 Glutathione <=> Glutathione disulfide + 2 H2O (R00274, EC 1.11.1.9). Catalysed by glutathione peroxidase: LQ777_19875, LQ777_26440.
Glutathione => Cys-Gly + L-Glutamate. Glutathione + H2O <=> Cys-Gly + L-Glutamate (R00494, EC 3.4.19.13). Catalysed by gamma-glutamyltranspeptidase / glutathione hydrolase: ggt (LQ777_03410), ggt (LQ777_08435).
Cys-Gly => Glycine + L-Cysteine. Cys-Gly + H2O <=> L-Cysteine + Glycine (R00899, EC 3.4.11.1, 3.4.11.2). Catalysed by leucyl aminopeptidase: LQ777_12655; aminopeptidase N: LQ777_16475, LQ777_02740.
Glutathione + L-Amino acid => (5-L-Glutamyl)-L-amino acid + Cys-Gly. Glutathione + L-Amino acid <=> Cys-Gly + (5-L-Glutamyl)-L-amino acid (R01262, EC 2.3.2.2). Catalysed by gamma-glutamyltranspeptidase / glutathione hydrolase: ggt.
R-S-Glutathione => R-S-Cysteinylglycine + L-Glutamate. R-S-Glutathione + H2O <=> R-S-Cysteinylglycine + L-Glutamate (R03916, EC 2.3.2.2). Catalysed by gamma-glutamyltranspeptidase / glutathione hydrolase: ggt.
R-S-Cysteinylglycine => S-Substituted L-cysteine + Glycine. R-S-Cysteinylglycine + H2O <=> S-Substituted L-cysteine + Glycine (R04951, EC 3.4.11.1, 3.4.11.2). Catalysed by leucyl aminopeptidase: LQ777_12655; aminopeptidase N: LQ777_16475, LQ777_02740.
NADP+ => NADPH. Isocitrate + NADP+ <=> 2-Oxoglutarate + CO2 + NADPH + H+ (R00267, EC 1.1.1.42). Catalysed by isocitrate dehydrogenase: LQ777_03065.
NADP+ => NADPH. 6-Phospho-D-gluconate + NADP+ <=> D-Ribulose 5-phosphate + CO2 + NADPH + H+ (R01528, EC 1.1.1.44). Catalysed by 6-phosphogluconate dehydrogenase: gnd (LQ777_03530).
NADP+ => NADPH. beta-D-Glucose 6-phosphate + NADP+ <=> D-Glucono-1,5-lactone 6-phosphate + NADPH + H+ (R02736, EC 1.1.1.363, 1.1.1.49). Catalysed by glucose-6-phosphate 1-dehydrogenase: zwf (LQ777_07690).
